Glutathione metabolism - Brachypodium distachyon (stiff brome)
KEGG pathway bdi00480
Organism: Brachypodium distachyon (stiff brome) (Eukaryotes > Plants > Monocots > Grass family)
Projected from a reference pathway through KEGG orthologs, so not all of it need apply to this organism.
Class: Metabolism > Metabolism of other amino acids

[Glutathione biosynthesis, glutamate => glutathione (module M00118, complete in this genome)]
Step 1: L-Glutamate => gamma-L-Glutamyl-L-cysteine. ATP + L-Glutamate + L-Cysteine <=> ADP + Orthophosphate + gamma-L-Glutamyl-L-cysteine (R00894, EC 6.3.2.2). Catalysed by glutamate---cysteine ligase: 100837682.
Step 2: gamma-L-Glutamyl-L-cysteine => Glutathione. ATP + gamma-L-Glutamyl-L-cysteine + Glycine <=> ADP + Orthophosphate + Glutathione (R00497, EC 6.3.2.3). Catalysed by glutathione synthase: 100833508, 100837821, 100840147.

[Further reactions]
- gamma-L-Glutamyl-L-cysteine => L-Cysteine + 5-Oxoproline. gamma-L-Glutamyl-L-cysteine <=> 5-Oxoproline + L-Cysteine (R02743, EC 4.3.2.9). Catalysed by gamma-glutamylcyclotransferase, plant: 100832571, 100833954.
- 5-Oxoproline => L-Glutamate. ATP + 5-Oxoproline + 2 H2O <=> ADP + Orthophosphate + L-Glutamate (R00251, EC 3.5.2.9). Catalysed by 5-oxoprolinase (ATP-hydrolysing): 104583686.
- NADPH + Glutathione disulfide => NADP+ + Glutathione. 2 Glutathione + NADP+ <=> Glutathione disulfide + NADPH + H+ (R00115, EC 1.8.1.7). Catalysed by glutathione reductase (NADPH): 100823986, 100834653, 100836968.
- Glutathione => Glutathione disulfide. Hydrogen peroxide + 2 Glutathione <=> Glutathione disulfide + 2 H2O (R00274, EC 1.11.1.9). Catalysed by glutathione peroxidase: 100823240, 100827410, 100829599, 100832728, 100840484.
- Glutathione => Cys-Gly + L-Glutamate. Glutathione + H2O <=> Cys-Gly + L-Glutamate (R00494, EC 3.4.19.13). Catalysed by gamma-glutamyltranspeptidase / glutathione hydrolase / leukotriene-C4 hydrolase: 100821691, 100844645.
- Cys-Gly => Glycine + L-Cysteine. Cys-Gly + H2O <=> L-Cysteine + Glycine (R00899, EC 3.4.11.1, 3.4.11.2). Catalysed by leucyl aminopeptidase: 100840631, 112272028; aminopeptidase N: 100838708.
- Glutathione <=> Glutathione disulfide. Dehydroascorbate + 2 Glutathione <=> Glutathione disulfide + Ascorbate (R01108, EC 1.8.5.1). Catalysed by glutathione dehydrogenase/transferase: 100823882, 100830397.
- Glutathione + L-Amino acid => (5-L-Glutamyl)-L-amino acid + Cys-Gly. Glutathione + L-Amino acid <=> Cys-Gly + (5-L-Glutamyl)-L-amino acid (R01262, EC 2.3.2.2). Catalysed by gamma-glutamyltranspeptidase / glutathione hydrolase / leukotriene-C4 hydrolase: 100821691, 100844645.
- (5-L-Glutamyl)-L-amino acid <=> 5-Oxoproline + L-Amino acid (R03749, EC 4.3.2.9). Catalysed by gamma-glutamylcyclotransferase, plant: 100832571, 100833954.
- RX + Glutathione => R-S-Glutathione. RX + Glutathione <=> Halide + R-S-Glutathione (R03522, EC 2.5.1.18). Catalysed by glutathione S-transferase: 100820964, 100821047, 100821193, 100822632, 100825008, 100825619, 100827274, 100827570, 100828479, 100828712, 100829746, 100830692, 100830816, 100831129, 100832823, 100833367, 100834887, 100835012, 100835322, 100835328, 100836544, 100836613, 100837288, 100837377, 100837579, 100837592, 100837677, 100837891, 100838286, 100838584, 100838684, 100838691, 100841117, 100841218, 100841559, 100841867, 100841993, 100842114, 100842469, 100842742, 100842836, 100842990, 100843078, 100843120, 100843141, 100843347, 100843378, 100844756, 100844797, 100846239, 100846270, 100846543, 100846577, 100846750, 100846854, 106865426, 112268493; glutathione dehydrogenase/transferase: 100823882, 100830397.
- R-S-Glutathione => R-S-Cysteinylglycine + L-Glutamate. R-S-Glutathione + H2O <=> R-S-Cysteinylglycine + L-Glutamate (R03916, EC 2.3.2.2). Catalysed by gamma-glutamyltranspeptidase / glutathione hydrolase / leukotriene-C4 hydrolase: 100821691, 100844645.
- R-S-Cysteinylglycine => S-Substituted L-cysteine + Glycine. R-S-Cysteinylglycine + H2O <=> S-Substituted L-cysteine + Glycine (R04951, EC 3.4.11.1, 3.4.11.2). Catalysed by leucyl aminopeptidase: 100840631, 112272028; aminopeptidase N: 100838708.
- Glutathione => Glutathione disulfide. 2 Glutathione + ROOH <=> Glutathione disulfide + H2O + ROH (R12578, EC 1.11.1.27). Catalysed by peroxiredoxin 6: 100821892.
- Tryparedoxin => Tryparedoxin disulfide. 2'-Deoxyribonucleoside diphosphate + Tryparedoxin disulfide + H2O <=> Ribonucleoside diphosphate + Tryparedoxin (R08363, EC 1.17.4.1). Catalysed by ribonucleoside-diphosphate reductase subunit M1: 100839518, 100844446; ribonucleoside-diphosphate reductase subunit M2: 100832889, 100840293.
- Trypanothione => Trypanothione disulfide. 2'-Deoxyribonucleoside diphosphate + Trypanothione disulfide + H2O <=> Ribonucleoside diphosphate + Trypanothione (R08364, EC 1.17.4.1). Catalysed by ribonucleoside-diphosphate reductase subunit M1: 100839518, 100844446; ribonucleoside-diphosphate reductase subunit M2: 100832889, 100840293.
- NADP+ => NADPH. Isocitrate + NADP+ <=> 2-Oxoglutarate + CO2 + NADPH + H+ (R00267, EC 1.1.1.42). Catalysed by isocitrate dehydrogenase: 100837048, 100837485, 100837775.
- NADP+ => NADPH. 6-Phospho-D-gluconate + NADP+ <=> D-Ribulose 5-phosphate + CO2 + NADPH + H+ (R01528, EC 1.1.1.44). Catalysed by 6-phosphogluconate dehydrogenase: 100835446, 100836182.
- NADP+ => NADPH. beta-D-Glucose 6-phosphate + NADP+ <=> D-Glucono-1,5-lactone 6-phosphate + NADPH + H+ (R02736, EC 1.1.1.363, 1.1.1.49). Catalysed by glucose-6-phosphate 1-dehydrogenase: 100821040, 100827539, 100832069, 100833239, 100835037.
- Ascorbate => Dehydroascorbate. Ascorbate + Hydrogen peroxide <=> Dehydroascorbate + 2 H2O (R00644, EC 1.11.1.11). Catalysed by L-ascorbate peroxidase: 100825789, 100826086, 100828614, 100836915, 100836984, 100838031, 100838967, 100839539.
- L-Ornithine => Putrescine. L-Ornithine <=> Putrescine + CO2 (R00670, EC 4.1.1.17). Catalysed by ornithine decarboxylase: 100841583, 100842801, 100843717.
- Putrescine => Spermidine. S-Adenosylmethioninamine + Putrescine <=> 5'-Methylthioadenosine + Spermidine (R01920, EC 2.5.1.16). Catalysed by spermidine synthase: 100831817, 100836971, 100846264.
- Cadaverine => Aminopropylcadaverine. S-Adenosylmethioninamine + Cadaverine <=> 5'-Methylthioadenosine + Aminopropylcadaverine (R08359, EC 2.5.1.16). Catalysed by spermidine synthase: 100831817, 100836971, 100846264.

[Modules complete in this genome]
- Glutathione biosynthesis, glutamate => glutathione (M00118)
